Menaquinone biosynthesis in Marivirga tractuosa DSM 4126

Class: Quinol/quinone metabolism. Proteins placed by automatic annotation (unreviewed entries).

Sub-pathway: menaquinol from 1,4-dihydroxy-2-naphthoate
Step 1 of 2: 1,4-dihydroxy-2-naphthoate polyprenyltransferase (EC 2.5.1.74). Genes: menA (Ftrac_3239, E4TVZ5)
  an all-trans-polyprenyl diphosphate + 1,4-dihydroxy-2-naphthoate + H(+) = a 2-demethylmenaquinol + CO2 + diphosphate [RHEA:26478]
Step 2 of 2: demethylmenaquinone methyltransferase (EC 2.1.1.163). Genes: menG (Ftrac_2976, E4TTE9)
  a 2-demethylmenaquinol + S-adenosyl-L-methionine = a menaquinol + S-adenosyl-L-homocysteine + H(+) [RHEA:42640]

Not placed at a step:
Member: 2-succinyl-5-enolpyruvyl-6-hydroxy-3-cyclohexene-1-carboxylic-acid synthase (EC 2.2.1.9). Genes: menD (Ftrac_3778, E4TR93)
  isochorismate + 2-oxoglutarate + H(+) = 5-enolpyruvoyl-6-hydroxy-2-succinyl-cyclohex-3-ene-1-carboxylate + CO2 [RHEA:25593]
Member: 1,4-dihydroxy-2-naphthoyl-CoA synthase (EC 4.1.3.36). Genes: menB (Ftrac_3777, E4TR92)
  2-succinylbenzoyl-CoA + H(+) = 1,4-dihydroxy-2-naphthoyl-CoA + H2O [RHEA:26562]
